Isopentenyl diphosphate biosynthesis via DXP pathway in Babesia microti strain RI

Class: Isoprenoid biosynthesis. Proteins placed by automatic annotation (unreviewed entries).

Sub-pathway: isopentenyl diphosphate from 1-deoxy-D-xylulose 5-phosphate
Step 1 of 6: 1-deoxy-D-xylulose-5-phosphate reductoisomerase (EC 1.1.1.267). Genes: BMR1_02g02665 (A0A1R4AAL7)
  2-C-methyl-D-erythritol 4-phosphate + NADP(+) = 1-deoxy-D-xylulose 5-phosphate + NADPH + H(+) [RHEA:13717]
Step 4 of 6: 2-C-methyl-D-erythritol 2,4-cyclodiphosphate synthase (EC 4.6.1.12). Genes: BmR1_04g05000 (I7I9K5)
  4-CDP-2-C-methyl-D-erythritol 2-phosphate = 2-C-methyl-D-erythritol 2,4-cyclic diphosphate + CMP [RHEA:23864]
